Transport reactions in Homo sapiens (part 6 of 33)
Subsystem of ecHumanGEM (ecModels, model), a genome-scale metabolic model of Homo sapiens. It holds 8134 reactions and 608 genes.

- glutathionyl-leukotriene C4 [cytosol] + HCO3- [cytosol] + prostaglandin H2 [extracellular] → glutathionyl-leukotriene C4 [extracellular] + HCO3- [extracellular] + prostaglandin H2 [cytosol]. HMR_6208, encoded by SLCO1B1.
- glutathionyl-leukotriene C4 [extracellular] + HCO3- [extracellular] + prostaglandin I2 [cytosol] → glutathionyl-leukotriene C4 [cytosol] + HCO3- [cytosol] + prostaglandin I2 [extracellular]. (reversible), encoded by SLCO1B1.
- glutathionyl-leukotriene C4 [cytosol] + HCO3- [cytosol] + prostaglandin I2 [extracellular] → glutathionyl-leukotriene C4 [extracellular] + HCO3- [extracellular] + prostaglandin I2 [cytosol]. HMR_6211, encoded by SLCO1B1.
- HCO3- [extracellular] + LTD4 [cytosol] + S-glutathionyl-2-4-dinitrobenzene [extracellular] → HCO3- [cytosol] + LTD4 [extracellular] + S-glutathionyl-2-4-dinitrobenzene [cytosol]. (reversible), encoded by SLCO1B1.
- HCO3- [cytosol] + reverse triiodthyronine [extracellular] + S-glutathionyl-2-4-dinitrobenzene [cytosol] → HCO3- [extracellular] + reverse triiodthyronine [cytosol] + S-glutathionyl-2-4-dinitrobenzene [extracellular]. HMR_6118, encoded by SLCO1A2 and SLCO1B3.
- HCO3- [extracellular] + LTD4 [cytosol] + S-glutathionyl-ethacrynic acid [extracellular] → HCO3- [cytosol] + LTD4 [extracellular] + S-glutathionyl-ethacrynic acid [cytosol]. (reversible), encoded by SLCO1B1.
- HCO3- [cytosol] + reverse triiodthyronine [extracellular] + S-glutathionyl-ethacrynic acid [cytosol] → HCO3- [extracellular] + reverse triiodthyronine [cytosol] + S-glutathionyl-ethacrynic acid [extracellular]. HMR_6119, encoded by SLCO1A2 and SLCO1B3.
- HCO3- [extracellular] + S-glutathionyl-2-4-dinitrobenzene [extracellular] + thromboxane B2 [cytosol] → HCO3- [cytosol] + S-glutathionyl-2-4-dinitrobenzene [cytosol] + thromboxane B2 [extracellular]. (reversible), encoded by SLCO1B1.
- HCO3- [cytosol] + prostaglandin E2 [extracellular] + S-glutathionyl-2-4-dinitrobenzene [cytosol] → HCO3- [extracellular] + prostaglandin E2 [cytosol] + S-glutathionyl-2-4-dinitrobenzene [extracellular]. HMR_6121, encoded by SLCO1A2 and SLCO1B3.
- HCO3- [extracellular] + S-glutathionyl-ethacrynic acid [extracellular] + thromboxane B2 [cytosol] → HCO3- [cytosol] + S-glutathionyl-ethacrynic acid [cytosol] + thromboxane B2 [extracellular]. (reversible), encoded by SLCO1B1.
- HCO3- [cytosol] + prostaglandin E2 [extracellular] + S-glutathionyl-ethacrynic acid [cytosol] → HCO3- [extracellular] + prostaglandin E2 [cytosol] + S-glutathionyl-ethacrynic acid [extracellular]. HMR_6122, encoded by SLCO1A2 and SLCO1B3.
- HCO3- [extracellular] + leukotriene A4 [cytosol] + S-glutathionyl-2-4-dinitrobenzene [extracellular] → HCO3- [cytosol] + leukotriene A4 [extracellular] + S-glutathionyl-2-4-dinitrobenzene [cytosol]. (reversible), encoded by SLCO1B1.
- HCO3- [cytosol] + leukotriene C4 [extracellular] + S-glutathionyl-2-4-dinitrobenzene [cytosol] → HCO3- [extracellular] + leukotriene C4 [cytosol] + S-glutathionyl-2-4-dinitrobenzene [extracellular]. HMR_6127, encoded by SLCO1B1.
- HCO3- [extracellular] + leukotriene A4 [cytosol] + S-glutathionyl-ethacrynic acid [extracellular] → HCO3- [cytosol] + leukotriene A4 [extracellular] + S-glutathionyl-ethacrynic acid [cytosol]. (reversible), encoded by SLCO1B1.
- HCO3- [cytosol] + leukotriene C4 [extracellular] + S-glutathionyl-ethacrynic acid [cytosol] → HCO3- [extracellular] + leukotriene C4 [cytosol] + S-glutathionyl-ethacrynic acid [extracellular]. HMR_6128, encoded by SLCO1B1.
- HCO3- [extracellular] + leukotriene B4 [cytosol] + S-glutathionyl-2-4-dinitrobenzene [extracellular] → HCO3- [cytosol] + leukotriene B4 [extracellular] + S-glutathionyl-2-4-dinitrobenzene [cytosol]. (reversible), encoded by SLCO1B1.
- HCO3- [cytosol] + LTD4 [extracellular] + S-glutathionyl-2-4-dinitrobenzene [cytosol] → HCO3- [extracellular] + LTD4 [cytosol] + S-glutathionyl-2-4-dinitrobenzene [extracellular]. HMR_6140, encoded by SLCO1B1.
- HCO3- [extracellular] + leukotriene B4 [cytosol] + S-glutathionyl-ethacrynic acid [extracellular] → HCO3- [cytosol] + leukotriene B4 [extracellular] + S-glutathionyl-ethacrynic acid [cytosol]. (reversible), encoded by SLCO1B1.
- HCO3- [cytosol] + LTD4 [extracellular] + S-glutathionyl-ethacrynic acid [cytosol] → HCO3- [extracellular] + LTD4 [cytosol] + S-glutathionyl-ethacrynic acid [extracellular]. HMR_6141, encoded by SLCO1B1.
- HCO3- [extracellular] + leukotriene E4 [cytosol] + S-glutathionyl-2-4-dinitrobenzene [extracellular] → HCO3- [cytosol] + leukotriene E4 [extracellular] + S-glutathionyl-2-4-dinitrobenzene [cytosol]. (reversible), encoded by SLCO1B1.
- HCO3- [cytosol] + S-glutathionyl-2-4-dinitrobenzene [cytosol] + thromboxane B2 [extracellular] → HCO3- [extracellular] + S-glutathionyl-2-4-dinitrobenzene [extracellular] + thromboxane B2 [cytosol]. HMR_6146, encoded by SLCO1B1.
- HCO3- [extracellular] + leukotriene E4 [cytosol] + S-glutathionyl-ethacrynic acid [extracellular] → HCO3- [cytosol] + leukotriene E4 [extracellular] + S-glutathionyl-ethacrynic acid [cytosol]. (reversible), encoded by SLCO1B1.
- HCO3- [cytosol] + S-glutathionyl-ethacrynic acid [cytosol] + thromboxane B2 [extracellular] → HCO3- [extracellular] + S-glutathionyl-ethacrynic acid [extracellular] + thromboxane B2 [cytosol]. HMR_6147, encoded by SLCO1B1.
- HCO3- [extracellular] + leukotriene F4 [cytosol] + S-glutathionyl-2-4-dinitrobenzene [extracellular] → HCO3- [cytosol] + leukotriene F4 [extracellular] + S-glutathionyl-2-4-dinitrobenzene [cytosol]. (reversible), encoded by SLCO1B1.
- HCO3- [cytosol] + leukotriene A4 [extracellular] + S-glutathionyl-2-4-dinitrobenzene [cytosol] → HCO3- [extracellular] + leukotriene A4 [cytosol] + S-glutathionyl-2-4-dinitrobenzene [extracellular]. HMR_6149, encoded by SLCO1B1.
- HCO3- [extracellular] + leukotriene F4 [cytosol] + S-glutathionyl-ethacrynic acid [extracellular] → HCO3- [cytosol] + leukotriene F4 [extracellular] + S-glutathionyl-ethacrynic acid [cytosol]. (reversible), encoded by SLCO1B1.
- HCO3- [cytosol] + leukotriene A4 [extracellular] + S-glutathionyl-ethacrynic acid [cytosol] → HCO3- [extracellular] + leukotriene A4 [cytosol] + S-glutathionyl-ethacrynic acid [extracellular]. HMR_6150, encoded by SLCO1B1.
- HCO3- [extracellular] + prostaglandin A1 [cytosol] + S-glutathionyl-2-4-dinitrobenzene [extracellular] → HCO3- [cytosol] + prostaglandin A1 [extracellular] + S-glutathionyl-2-4-dinitrobenzene [cytosol]. (reversible), encoded by SLCO1B1.
- HCO3- [cytosol] + leukotriene B4 [extracellular] + S-glutathionyl-2-4-dinitrobenzene [cytosol] → HCO3- [extracellular] + leukotriene B4 [cytosol] + S-glutathionyl-2-4-dinitrobenzene [extracellular]. HMR_6152, encoded by SLCO1B1.
- HCO3- [extracellular] + prostaglandin A1 [cytosol] + S-glutathionyl-ethacrynic acid [extracellular] → HCO3- [cytosol] + prostaglandin A1 [extracellular] + S-glutathionyl-ethacrynic acid [cytosol]. (reversible), encoded by SLCO1B1.
- HCO3- [cytosol] + leukotriene B4 [extracellular] + S-glutathionyl-ethacrynic acid [cytosol] → HCO3- [extracellular] + leukotriene B4 [cytosol] + S-glutathionyl-ethacrynic acid [extracellular]. HMR_6153, encoded by SLCO1B1.
- HCO3- [extracellular] + prostaglandin A2 [cytosol] + S-glutathionyl-2-4-dinitrobenzene [extracellular] → HCO3- [cytosol] + prostaglandin A2 [extracellular] + S-glutathionyl-2-4-dinitrobenzene [cytosol]. (reversible), encoded by SLCO1B1.
- HCO3- [cytosol] + leukotriene E4 [extracellular] + S-glutathionyl-2-4-dinitrobenzene [cytosol] → HCO3- [extracellular] + leukotriene E4 [cytosol] + S-glutathionyl-2-4-dinitrobenzene [extracellular]. HMR_6155, encoded by SLCO1B1.
- HCO3- [extracellular] + prostaglandin A2 [cytosol] + S-glutathionyl-ethacrynic acid [extracellular] → HCO3- [cytosol] + prostaglandin A2 [extracellular] + S-glutathionyl-ethacrynic acid [cytosol]. (reversible), encoded by SLCO1B1.
- HCO3- [cytosol] + leukotriene E4 [extracellular] + S-glutathionyl-ethacrynic acid [cytosol] → HCO3- [extracellular] + leukotriene E4 [cytosol] + S-glutathionyl-ethacrynic acid [extracellular]. HMR_6156, encoded by SLCO1B1.
- HCO3- [extracellular] + prostaglandin B1 [cytosol] + S-glutathionyl-2-4-dinitrobenzene [extracellular] → HCO3- [cytosol] + prostaglandin B1 [extracellular] + S-glutathionyl-2-4-dinitrobenzene [cytosol]. (reversible), encoded by SLCO1B1.
- HCO3- [cytosol] + leukotriene F4 [extracellular] + S-glutathionyl-2-4-dinitrobenzene [cytosol] → HCO3- [extracellular] + leukotriene F4 [cytosol] + S-glutathionyl-2-4-dinitrobenzene [extracellular]. HMR_6158, encoded by SLCO1B1.
- HCO3- [extracellular] + prostaglandin B1 [cytosol] + S-glutathionyl-ethacrynic acid [extracellular] → HCO3- [cytosol] + prostaglandin B1 [extracellular] + S-glutathionyl-ethacrynic acid [cytosol]. (reversible), encoded by SLCO1B1.
- HCO3- [cytosol] + leukotriene F4 [extracellular] + S-glutathionyl-ethacrynic acid [cytosol] → HCO3- [extracellular] + leukotriene F4 [cytosol] + S-glutathionyl-ethacrynic acid [extracellular]. HMR_6159, encoded by SLCO1B1.
- HCO3- [extracellular] + prostaglandin B2 [cytosol] + S-glutathionyl-2-4-dinitrobenzene [extracellular] → HCO3- [cytosol] + prostaglandin B2 [extracellular] + S-glutathionyl-2-4-dinitrobenzene [cytosol]. (reversible), encoded by SLCO1B1.
- HCO3- [cytosol] + prostaglandin A1 [extracellular] + S-glutathionyl-2-4-dinitrobenzene [cytosol] → HCO3- [extracellular] + prostaglandin A1 [cytosol] + S-glutathionyl-2-4-dinitrobenzene [extracellular]. HMR_6164, encoded by SLCO1B1.
- HCO3- [extracellular] + prostaglandin B2 [cytosol] + S-glutathionyl-ethacrynic acid [extracellular] → HCO3- [cytosol] + prostaglandin B2 [extracellular] + S-glutathionyl-ethacrynic acid [cytosol]. (reversible), encoded by SLCO1B1.
- HCO3- [cytosol] + prostaglandin A1 [extracellular] + S-glutathionyl-ethacrynic acid [cytosol] → HCO3- [extracellular] + prostaglandin A1 [cytosol] + S-glutathionyl-ethacrynic acid [extracellular]. HMR_6165, encoded by SLCO1B1.
- HCO3- [extracellular] + prostaglandin C1 [cytosol] + S-glutathionyl-2-4-dinitrobenzene [extracellular] → HCO3- [cytosol] + prostaglandin C1 [extracellular] + S-glutathionyl-2-4-dinitrobenzene [cytosol]. (reversible), encoded by SLCO1B1.
- HCO3- [cytosol] + prostaglandin A2 [extracellular] + S-glutathionyl-2-4-dinitrobenzene [cytosol] → HCO3- [extracellular] + prostaglandin A2 [cytosol] + S-glutathionyl-2-4-dinitrobenzene [extracellular]. HMR_6167, encoded by SLCO1B1.
- HCO3- [extracellular] + prostaglandin C1 [cytosol] + S-glutathionyl-ethacrynic acid [extracellular] → HCO3- [cytosol] + prostaglandin C1 [extracellular] + S-glutathionyl-ethacrynic acid [cytosol]. (reversible), encoded by SLCO1B1.
- HCO3- [cytosol] + prostaglandin A2 [extracellular] + S-glutathionyl-ethacrynic acid [cytosol] → HCO3- [extracellular] + prostaglandin A2 [cytosol] + S-glutathionyl-ethacrynic acid [extracellular]. HMR_6168, encoded by SLCO1B1.
- HCO3- [extracellular] + prostaglandin C2 [cytosol] + S-glutathionyl-2-4-dinitrobenzene [extracellular] → HCO3- [cytosol] + prostaglandin C2 [extracellular] + S-glutathionyl-2-4-dinitrobenzene [cytosol]. (reversible), encoded by SLCO1B1.
- HCO3- [cytosol] + prostaglandin B1 [extracellular] + S-glutathionyl-2-4-dinitrobenzene [cytosol] → HCO3- [extracellular] + prostaglandin B1 [cytosol] + S-glutathionyl-2-4-dinitrobenzene [extracellular]. HMR_6170, encoded by SLCO1B1.
- HCO3- [extracellular] + prostaglandin C2 [cytosol] + S-glutathionyl-ethacrynic acid [extracellular] → HCO3- [cytosol] + prostaglandin C2 [extracellular] + S-glutathionyl-ethacrynic acid [cytosol]. (reversible), encoded by SLCO1B1.
- HCO3- [cytosol] + prostaglandin B1 [extracellular] + S-glutathionyl-ethacrynic acid [cytosol] → HCO3- [extracellular] + prostaglandin B1 [cytosol] + S-glutathionyl-ethacrynic acid [extracellular]. HMR_6171, encoded by SLCO1B1.
- HCO3- [extracellular] + prostaglandin D1 [cytosol] + S-glutathionyl-2-4-dinitrobenzene [extracellular] → HCO3- [cytosol] + prostaglandin D1 [extracellular] + S-glutathionyl-2-4-dinitrobenzene [cytosol]. (reversible), encoded by SLCO1B1.
- HCO3- [cytosol] + prostaglandin B2 [extracellular] + S-glutathionyl-2-4-dinitrobenzene [cytosol] → HCO3- [extracellular] + prostaglandin B2 [cytosol] + S-glutathionyl-2-4-dinitrobenzene [extracellular]. HMR_6173, encoded by SLCO1B1.
- HCO3- [extracellular] + prostaglandin D1 [cytosol] + S-glutathionyl-ethacrynic acid [extracellular] → HCO3- [cytosol] + prostaglandin D1 [extracellular] + S-glutathionyl-ethacrynic acid [cytosol]. (reversible), encoded by SLCO1B1.
- HCO3- [cytosol] + prostaglandin B2 [extracellular] + S-glutathionyl-ethacrynic acid [cytosol] → HCO3- [extracellular] + prostaglandin B2 [cytosol] + S-glutathionyl-ethacrynic acid [extracellular]. HMR_6174, encoded by SLCO1B1.
- HCO3- [extracellular] + prostaglandin D2 [cytosol] + S-glutathionyl-2-4-dinitrobenzene [extracellular] → HCO3- [cytosol] + prostaglandin D2 [extracellular] + S-glutathionyl-2-4-dinitrobenzene [cytosol]. (reversible), encoded by SLCO1B1.
- HCO3- [cytosol] + prostaglandin C1 [extracellular] + S-glutathionyl-2-4-dinitrobenzene [cytosol] → HCO3- [extracellular] + prostaglandin C1 [cytosol] + S-glutathionyl-2-4-dinitrobenzene [extracellular]. HMR_6176, encoded by SLCO1B1.
- HCO3- [extracellular] + prostaglandin D2 [cytosol] + S-glutathionyl-ethacrynic acid [extracellular] → HCO3- [cytosol] + prostaglandin D2 [extracellular] + S-glutathionyl-ethacrynic acid [cytosol]. (reversible), encoded by SLCO1B1.
- HCO3- [cytosol] + prostaglandin C1 [extracellular] + S-glutathionyl-ethacrynic acid [cytosol] → HCO3- [extracellular] + prostaglandin C1 [cytosol] + S-glutathionyl-ethacrynic acid [extracellular]. HMR_6177, encoded by SLCO1B1.
- HCO3- [extracellular] + prostaglandin D3 [cytosol] + S-glutathionyl-2-4-dinitrobenzene [extracellular] → HCO3- [cytosol] + prostaglandin D3 [extracellular] + S-glutathionyl-2-4-dinitrobenzene [cytosol]. (reversible), encoded by SLCO1B1.
- HCO3- [cytosol] + prostaglandin C2 [extracellular] + S-glutathionyl-2-4-dinitrobenzene [cytosol] → HCO3- [extracellular] + prostaglandin C2 [cytosol] + S-glutathionyl-2-4-dinitrobenzene [extracellular]. HMR_6179, encoded by SLCO1B1.
- HCO3- [extracellular] + prostaglandin D3 [cytosol] + S-glutathionyl-ethacrynic acid [extracellular] → HCO3- [cytosol] + prostaglandin D3 [extracellular] + S-glutathionyl-ethacrynic acid [cytosol]. (reversible), encoded by SLCO1B1.
- HCO3- [cytosol] + prostaglandin C2 [extracellular] + S-glutathionyl-ethacrynic acid [cytosol] → HCO3- [extracellular] + prostaglandin C2 [cytosol] + S-glutathionyl-ethacrynic acid [extracellular]. HMR_6180, encoded by SLCO1B1.
- HCO3- [extracellular] + prostaglandin E1 [cytosol] + S-glutathionyl-2-4-dinitrobenzene [extracellular] → HCO3- [cytosol] + prostaglandin E1 [extracellular] + S-glutathionyl-2-4-dinitrobenzene [cytosol]. (reversible), encoded by SLCO1B1.
- HCO3- [cytosol] + prostaglandin D1 [extracellular] + S-glutathionyl-2-4-dinitrobenzene [cytosol] → HCO3- [extracellular] + prostaglandin D1 [cytosol] + S-glutathionyl-2-4-dinitrobenzene [extracellular]. HMR_6182, encoded by SLCO1B1.
- HCO3- [extracellular] + prostaglandin E1 [cytosol] + S-glutathionyl-ethacrynic acid [extracellular] → HCO3- [cytosol] + prostaglandin E1 [extracellular] + S-glutathionyl-ethacrynic acid [cytosol]. (reversible), encoded by SLCO1B1.
- HCO3- [cytosol] + prostaglandin D1 [extracellular] + S-glutathionyl-ethacrynic acid [cytosol] → HCO3- [extracellular] + prostaglandin D1 [cytosol] + S-glutathionyl-ethacrynic acid [extracellular]. HMR_6183, encoded by SLCO1B1.
- HCO3- [extracellular] + prostaglandin E3 [cytosol] + S-glutathionyl-2-4-dinitrobenzene [extracellular] → HCO3- [cytosol] + prostaglandin E3 [extracellular] + S-glutathionyl-2-4-dinitrobenzene [cytosol]. (reversible), encoded by SLCO1B1.
- HCO3- [cytosol] + prostaglandin D2 [extracellular] + S-glutathionyl-2-4-dinitrobenzene [cytosol] → HCO3- [extracellular] + prostaglandin D2 [cytosol] + S-glutathionyl-2-4-dinitrobenzene [extracellular]. HMR_6185, encoded by SLCO1B1.
- HCO3- [extracellular] + prostaglandin E3 [cytosol] + S-glutathionyl-ethacrynic acid [extracellular] → HCO3- [cytosol] + prostaglandin E3 [extracellular] + S-glutathionyl-ethacrynic acid [cytosol]. (reversible), encoded by SLCO1B1.
- HCO3- [cytosol] + prostaglandin D2 [extracellular] + S-glutathionyl-ethacrynic acid [cytosol] → HCO3- [extracellular] + prostaglandin D2 [cytosol] + S-glutathionyl-ethacrynic acid [extracellular]. HMR_6186, encoded by SLCO1B1.
- HCO3- [extracellular] + prostaglandin F1alpha [cytosol] + S-glutathionyl-2-4-dinitrobenzene [extracellular] → HCO3- [cytosol] + prostaglandin F1alpha [extracellular] + S-glutathionyl-2-4-dinitrobenzene [cytosol]. (reversible), encoded by SLCO1B1.
- HCO3- [cytosol] + prostaglandin D3 [extracellular] + S-glutathionyl-2-4-dinitrobenzene [cytosol] → HCO3- [extracellular] + prostaglandin D3 [cytosol] + S-glutathionyl-2-4-dinitrobenzene [extracellular]. HMR_6188, encoded by SLCO1B1.
- HCO3- [extracellular] + prostaglandin F1alpha [cytosol] + S-glutathionyl-ethacrynic acid [extracellular] → HCO3- [cytosol] + prostaglandin F1alpha [extracellular] + S-glutathionyl-ethacrynic acid [cytosol]. (reversible), encoded by SLCO1B1.
- HCO3- [cytosol] + prostaglandin D3 [extracellular] + S-glutathionyl-ethacrynic acid [cytosol] → HCO3- [extracellular] + prostaglandin D3 [cytosol] + S-glutathionyl-ethacrynic acid [extracellular]. HMR_6189, encoded by SLCO1B1.
- HCO3- [extracellular] + prostaglandin F2alpha [cytosol] + S-glutathionyl-2-4-dinitrobenzene [extracellular] → HCO3- [cytosol] + prostaglandin F2alpha [extracellular] + S-glutathionyl-2-4-dinitrobenzene [cytosol]. (reversible), encoded by SLCO1B1.
- HCO3- [cytosol] + prostaglandin E1 [extracellular] + S-glutathionyl-2-4-dinitrobenzene [cytosol] → HCO3- [extracellular] + prostaglandin E1 [cytosol] + S-glutathionyl-2-4-dinitrobenzene [extracellular]. HMR_6191, encoded by SLCO1B1.
- HCO3- [extracellular] + prostaglandin F2alpha [cytosol] + S-glutathionyl-ethacrynic acid [extracellular] → HCO3- [cytosol] + prostaglandin F2alpha [extracellular] + S-glutathionyl-ethacrynic acid [cytosol]. (reversible), encoded by SLCO1B1.
- HCO3- [cytosol] + prostaglandin E1 [extracellular] + S-glutathionyl-ethacrynic acid [cytosol] → HCO3- [extracellular] + prostaglandin E1 [cytosol] + S-glutathionyl-ethacrynic acid [extracellular]. HMR_6192, encoded by SLCO1B1.
- HCO3- [extracellular] + prostaglandin F2beta [cytosol] + S-glutathionyl-2-4-dinitrobenzene [extracellular] → HCO3- [cytosol] + prostaglandin F2beta [extracellular] + S-glutathionyl-2-4-dinitrobenzene [cytosol]. (reversible), encoded by SLCO1B1.
- HCO3- [cytosol] + prostaglandin E3 [extracellular] + S-glutathionyl-2-4-dinitrobenzene [cytosol] → HCO3- [extracellular] + prostaglandin E3 [cytosol] + S-glutathionyl-2-4-dinitrobenzene [extracellular]. HMR_6194, encoded by SLCO1B1.
- HCO3- [extracellular] + prostaglandin F2beta [cytosol] + S-glutathionyl-ethacrynic acid [extracellular] → HCO3- [cytosol] + prostaglandin F2beta [extracellular] + S-glutathionyl-ethacrynic acid [cytosol]. (reversible), encoded by SLCO1B1.
- HCO3- [cytosol] + prostaglandin E3 [extracellular] + S-glutathionyl-ethacrynic acid [cytosol] → HCO3- [extracellular] + prostaglandin E3 [cytosol] + S-glutathionyl-ethacrynic acid [extracellular]. HMR_6195, encoded by SLCO1B1.
- HCO3- [extracellular] + prostaglandin G2 [cytosol] + S-glutathionyl-2-4-dinitrobenzene [extracellular] → HCO3- [cytosol] + prostaglandin G2 [extracellular] + S-glutathionyl-2-4-dinitrobenzene [cytosol]. (reversible), encoded by SLCO1B1.
- HCO3- [cytosol] + prostaglandin F1alpha [extracellular] + S-glutathionyl-2-4-dinitrobenzene [cytosol] → HCO3- [extracellular] + prostaglandin F1alpha [cytosol] + S-glutathionyl-2-4-dinitrobenzene [extracellular]. HMR_6197, encoded by SLCO1B1.
- HCO3- [extracellular] + prostaglandin G2 [cytosol] + S-glutathionyl-ethacrynic acid [extracellular] → HCO3- [cytosol] + prostaglandin G2 [extracellular] + S-glutathionyl-ethacrynic acid [cytosol]. (reversible), encoded by SLCO1B1.
- HCO3- [cytosol] + prostaglandin F1alpha [extracellular] + S-glutathionyl-ethacrynic acid [cytosol] → HCO3- [extracellular] + prostaglandin F1alpha [cytosol] + S-glutathionyl-ethacrynic acid [extracellular]. HMR_6198, encoded by SLCO1B1.
- HCO3- [extracellular] + prostaglandin H2 [cytosol] + S-glutathionyl-2-4-dinitrobenzene [extracellular] → HCO3- [cytosol] + prostaglandin H2 [extracellular] + S-glutathionyl-2-4-dinitrobenzene [cytosol]. (reversible), encoded by SLCO1B1.
- HCO3- [cytosol] + prostaglandin F2alpha [extracellular] + S-glutathionyl-2-4-dinitrobenzene [cytosol] → HCO3- [extracellular] + prostaglandin F2alpha [cytosol] + S-glutathionyl-2-4-dinitrobenzene [extracellular]. HMR_6200, encoded by SLCO1B1.
- HCO3- [extracellular] + prostaglandin H2 [cytosol] + S-glutathionyl-ethacrynic acid [extracellular] → HCO3- [cytosol] + prostaglandin H2 [extracellular] + S-glutathionyl-ethacrynic acid [cytosol]. (reversible), encoded by SLCO1B1.
- HCO3- [cytosol] + prostaglandin F2alpha [extracellular] + S-glutathionyl-ethacrynic acid [cytosol] → HCO3- [extracellular] + prostaglandin F2alpha [cytosol] + S-glutathionyl-ethacrynic acid [extracellular]. HMR_6201, encoded by SLCO1B1.
- HCO3- [extracellular] + prostaglandin I2 [cytosol] + S-glutathionyl-2-4-dinitrobenzene [extracellular] → HCO3- [cytosol] + prostaglandin I2 [extracellular] + S-glutathionyl-2-4-dinitrobenzene [cytosol]. (reversible), encoded by SLCO1B1.
- HCO3- [cytosol] + prostaglandin F2beta [extracellular] + S-glutathionyl-2-4-dinitrobenzene [cytosol] → HCO3- [extracellular] + prostaglandin F2beta [cytosol] + S-glutathionyl-2-4-dinitrobenzene [extracellular]. HMR_6203, encoded by SLCO1B1.
- HCO3- [extracellular] + prostaglandin I2 [cytosol] + S-glutathionyl-ethacrynic acid [extracellular] → HCO3- [cytosol] + prostaglandin I2 [extracellular] + S-glutathionyl-ethacrynic acid [cytosol]. (reversible), encoded by SLCO1B1.
- HCO3- [cytosol] + prostaglandin F2beta [extracellular] + S-glutathionyl-ethacrynic acid [cytosol] → HCO3- [extracellular] + prostaglandin F2beta [cytosol] + S-glutathionyl-ethacrynic acid [extracellular]. HMR_6204, encoded by SLCO1B1.
- HCO3- [extracellular] + 12-Dehydrocholic acid; 12-Oxodeoxycholic acid; 12oxo-3alpha,7alpha-Dihydroxy-5beta-cholan-24-oic acid [cytosol] → HCO3- [cytosol] + 12-Dehydrocholic acid; 12-Oxodeoxycholic acid; 12oxo-3alpha,7alpha-Dihydroxy-5beta-cholan-24-oic acid [extracellular]. 12-Dehydrocholic acid transport via bicarbonate countertransport (reversible), encoded by SLCO1B3 or SLCO1B1 or SLC51A or SLC51B.
- HCO3- [cytosol] + 12-Dehydrocholic acid; 12-Oxodeoxycholic acid; 12oxo-3alpha,7alpha-Dihydroxy-5beta-cholan-24-oic acid [extracellular] → HCO3- [extracellular] + 12-Dehydrocholic acid; 12-Oxodeoxycholic acid; 12oxo-3alpha,7alpha-Dihydroxy-5beta-cholan-24-oic acid [cytosol]. 12-Dehydrocholic acid transport via bicarbonate countertransport, encoded by SLCO1B3 or SLCO1B1 or SLC51A or SLC51B.
- ATP [cytosol] + H2O [cytosol] + 12-Dehydrocholic acid; 12-Oxodeoxycholic acid; 12oxo-3alpha,7alpha-Dihydroxy-5beta-cholan-24-oic acid [cytosol] → ADP [cytosol] + H+ [cytosol] + Pi [cytosol] + 12-Dehydrocholic acid; 12-Oxodeoxycholic acid; 12oxo-3alpha,7alpha-Dihydroxy-5beta-cholan-24-oic acid [extracellular]. 12-Dehydrocholic acid ABC bile acid transporter, encoded by ABCC2 or ABCB11 or ABCC3 or ABCC4.
- 2 Na+ [extracellular] + 12-Dehydrocholic acid; 12-Oxodeoxycholic acid; 12oxo-3alpha,7alpha-Dihydroxy-5beta-cholan-24-oic acid [extracellular] → 2 Na+ [cytosol] + 12-Dehydrocholic acid; 12-Oxodeoxycholic acid; 12oxo-3alpha,7alpha-Dihydroxy-5beta-cholan-24-oic acid [cytosol]. 12-Dehydrocholic acid transport via sodium cotransport, encoded by SLC10A1 or SLC10A2.
- HCO3- [extracellular] + 3-Dehydrochenodeoxychollyc acid; 7oxo-3alpha-hydroxy-5beta-cholan-24-oic acid [cytosol] → HCO3- [cytosol] + 3-Dehydrochenodeoxychollyc acid; 7oxo-3alpha-hydroxy-5beta-cholan-24-oic acid [extracellular]. 3-Dehydrochenodeoxycholic acid transport via bicarbonate countertransport (reversible), encoded by SLCO1B3 or SLCO1B1 or SLC51A or SLC51B.
- HCO3- [cytosol] + 3-Dehydrochenodeoxychollyc acid; 7oxo-3alpha-hydroxy-5beta-cholan-24-oic acid [extracellular] → HCO3- [extracellular] + 3-Dehydrochenodeoxychollyc acid; 7oxo-3alpha-hydroxy-5beta-cholan-24-oic acid [cytosol]. 3-Dehydrochenodeoxycholic acid transport via bicarbonate countertransport, encoded by SLCO1B3 or SLCO1B1 or SLC51A or SLC51B.
- ATP [cytosol] + H2O [cytosol] + 3-Dehydrochenodeoxychollyc acid; 7oxo-3alpha-hydroxy-5beta-cholan-24-oic acid [cytosol] → ADP [cytosol] + H+ [cytosol] + Pi [cytosol] + 3-Dehydrochenodeoxychollyc acid; 7oxo-3alpha-hydroxy-5beta-cholan-24-oic acid [extracellular]. 3-Dehydrochenodeoxycholic acid ABC bile acid transporter, encoded by ABCC2 or ABCB11 or ABCC3 or ABCC4.
- 2 Na+ [extracellular] + 3-Dehydrochenodeoxychollyc acid; 7oxo-3alpha-hydroxy-5beta-cholan-24-oic acid [extracellular] → 2 Na+ [cytosol] + 3-Dehydrochenodeoxychollyc acid; 7oxo-3alpha-hydroxy-5beta-cholan-24-oic acid [cytosol]. 3-Dehydrochenodeoxycholic acid transport via sodium cotransport, encoded by SLC10A1 or SLC10A2.
- HCO3- [extracellular] + 3-Dehydrocholic acid; 3oxo-7alpha,12alpha-Dihydroxy-5beta-cholan-24-oic acid [cytosol] → HCO3- [cytosol] + 3-Dehydrocholic acid; 3oxo-7alpha,12alpha-Dihydroxy-5beta-cholan-24-oic acid [extracellular]. 3-Dehydrocholic acid  transport via bicarbonate countertransport (reversible), encoded by SLCO1B3 or SLCO1B1 or SLC51A or SLC51B.
- HCO3- [cytosol] + 3-Dehydrocholic acid; 3oxo-7alpha,12alpha-Dihydroxy-5beta-cholan-24-oic acid [extracellular] → HCO3- [extracellular] + 3-Dehydrocholic acid; 3oxo-7alpha,12alpha-Dihydroxy-5beta-cholan-24-oic acid [cytosol]. 3-Dehydrocholic acid  transport via bicarbonate countertransport, encoded by SLCO1B3 or SLCO1B1 or SLC51A or SLC51B.
- ATP [cytosol] + H2O [cytosol] + 3-Dehydrocholic acid; 3oxo-7alpha,12alpha-Dihydroxy-5beta-cholan-24-oic acid [cytosol] → ADP [cytosol] + H+ [cytosol] + Pi [cytosol] + 3-Dehydrocholic acid; 3oxo-7alpha,12alpha-Dihydroxy-5beta-cholan-24-oic acid [extracellular]. 3-Dehydrocholic acid  ABC bile acid transporter, encoded by ABCC2 or ABCB11 or ABCC3 or ABCC4.
- 2 Na+ [extracellular] + 3-Dehydrocholic acid; 3oxo-7alpha,12alpha-Dihydroxy-5beta-cholan-24-oic acid [extracellular] → 2 Na+ [cytosol] + 3-Dehydrocholic acid; 3oxo-7alpha,12alpha-Dihydroxy-5beta-cholan-24-oic acid [cytosol]. 3-Dehydrocholic acid  transport via sodium cotransport, encoded by SLC10A1 or SLC10A2.
- HCO3- [extracellular] + 3-dehydro-Deoxycholate [cytosol] → HCO3- [cytosol] + 3-dehydro-Deoxycholate [extracellular]. 3-dehydro-deoxycholic acid transport via bicarbonate countertransport (reversible), encoded by SLCO1B3 or SLCO1B1 or SLC51A or SLC51B.
- HCO3- [cytosol] + 3-dehydro-Deoxycholate [extracellular] → HCO3- [extracellular] + 3-dehydro-Deoxycholate [cytosol]. 3-dehydro-deoxycholic acid transport via bicarbonate countertransport, encoded by SLCO1B3 or SLCO1B1 or SLC51A or SLC51B.
- ATP [cytosol] + H2O [cytosol] + 3-dehydro-Deoxycholate [cytosol] → ADP [cytosol] + H+ [cytosol] + Pi [cytosol] + 3-dehydro-Deoxycholate [extracellular]. 3-dehydro-deoxycholic acid ABC bile acid transporter, encoded by ABCC2 or ABCB11 or ABCC3.
- 2 Na+ [extracellular] + 3-dehydro-Deoxycholate [extracellular] → 2 Na+ [cytosol] + 3-dehydro-Deoxycholate [cytosol]. 3-dehydro-deoxycholic acid transport via sodium cotransport, encoded by SLC10A1 or SLC10A2.
- HCO3- [extracellular] + 3-dehydro-Lithocholate [cytosol] → HCO3- [cytosol] + 3-dehydro-Lithocholate [extracellular]. 3-dehydro-lithocholic acid transport via bicarbonate countertransport (reversible), encoded by SLCO1B3 or SLCO1B1 or SLC51A or SLC51B.
- HCO3- [cytosol] + 3-dehydro-Lithocholate [extracellular] → HCO3- [extracellular] + 3-dehydro-Lithocholate [cytosol]. 3-dehydro-lithocholic acid transport via bicarbonate countertransport, encoded by SLCO1B3 or SLCO1B1 or SLC51A or SLC51B.
- ATP [cytosol] + H2O [cytosol] + 3-dehydro-Lithocholate [cytosol] → ADP [cytosol] + H+ [cytosol] + Pi [cytosol] + 3-dehydro-Lithocholate [extracellular]. 3-dehydro-lithocholic acid ABC bile acid transporter, encoded by ABCC2 or ABCB11 or ABCC3.
- 2 Na+ [extracellular] + 3-dehydro-Lithocholate [extracellular] → 2 Na+ [cytosol] + 3-dehydro-Lithocholate [cytosol]. 3-dehydro-lithocholic acid transport via sodium cotransport, encoded by SLC10A1 or SLC10A2.
- HCO3- [extracellular] + 7-Dehydrochenodeoxycholic acid; 7oxo-3alpha-hydroxy-5beta-cholan-24-oic acid [cytosol] → HCO3- [cytosol] + 7-Dehydrochenodeoxycholic acid; 7oxo-3alpha-hydroxy-5beta-cholan-24-oic acid [extracellular]. 7-Dehydrochenodeoxycholic acid transport via bicarbonate countertransport (reversible), encoded by SLCO1B3 or SLCO1B1 or SLC51A or SLC51B.
- HCO3- [cytosol] + 7-Dehydrochenodeoxycholic acid; 7oxo-3alpha-hydroxy-5beta-cholan-24-oic acid [extracellular] → HCO3- [extracellular] + 7-Dehydrochenodeoxycholic acid; 7oxo-3alpha-hydroxy-5beta-cholan-24-oic acid [cytosol]. 7-Dehydrochenodeoxycholic acid transport via bicarbonate countertransport, encoded by SLCO1B3 or SLCO1B1 or SLC51A or SLC51B.
- ATP [cytosol] + H2O [cytosol] + 7-Dehydrochenodeoxycholic acid; 7oxo-3alpha-hydroxy-5beta-cholan-24-oic acid [cytosol] → ADP [cytosol] + H+ [cytosol] + Pi [cytosol] + 7-Dehydrochenodeoxycholic acid; 7oxo-3alpha-hydroxy-5beta-cholan-24-oic acid [extracellular]. 7-Dehydrochenodeoxycholic acid ABC bile acid transporter, encoded by ABCC2 or ABCB11 or ABCC3 or ABCC4.
- 2 Na+ [extracellular] + 7-Dehydrochenodeoxycholic acid; 7oxo-3alpha-hydroxy-5beta-cholan-24-oic acid [extracellular] → 2 Na+ [cytosol] + 7-Dehydrochenodeoxycholic acid; 7oxo-3alpha-hydroxy-5beta-cholan-24-oic acid [cytosol]. 7-Dehydrochenodeoxycholic acid transport via sodium cotransport, encoded by SLC10A1 or SLC10A2.
- HCO3- [extracellular] + 7-Dehydrocholic acid; 7-Oxodeoxycholic acid; 7oxo-3alpha,12alpha-Dihydroxy-5beta-cholan-24-oic acid [cytosol] → HCO3- [cytosol] + 7-Dehydrocholic acid; 7-Oxodeoxycholic acid; 7oxo-3alpha,12alpha-Dihydroxy-5beta-cholan-24-oic acid [extracellular]. 7-Dehydrocholic acid transport via bicarbonate countertransport (reversible), encoded by SLCO1B3 or SLCO1B1 or SLC51A or SLC51B.
- HCO3- [cytosol] + 7-Dehydrocholic acid; 7-Oxodeoxycholic acid; 7oxo-3alpha,12alpha-Dihydroxy-5beta-cholan-24-oic acid [extracellular] → HCO3- [extracellular] + 7-Dehydrocholic acid; 7-Oxodeoxycholic acid; 7oxo-3alpha,12alpha-Dihydroxy-5beta-cholan-24-oic acid [cytosol]. 7-Dehydrocholic acid transport via bicarbonate countertransport, encoded by SLCO1B3 or SLCO1B1 or SLC51A or SLC51B.
- ATP [cytosol] + H2O [cytosol] + 7-Dehydrocholic acid; 7-Oxodeoxycholic acid; 7oxo-3alpha,12alpha-Dihydroxy-5beta-cholan-24-oic acid [cytosol] → ADP [cytosol] + H+ [cytosol] + Pi [cytosol] + 7-Dehydrocholic acid; 7-Oxodeoxycholic acid; 7oxo-3alpha,12alpha-Dihydroxy-5beta-cholan-24-oic acid [extracellular]. 7-Dehydrocholic acid ABC bile acid transporter, encoded by ABCC2 or ABCB11 or ABCC3 or ABCC4.
- 2 Na+ [extracellular] + 7-Dehydrocholic acid; 7-Oxodeoxycholic acid; 7oxo-3alpha,12alpha-Dihydroxy-5beta-cholan-24-oic acid [extracellular] → 2 Na+ [cytosol] + 7-Dehydrocholic acid; 7-Oxodeoxycholic acid; 7oxo-3alpha,12alpha-Dihydroxy-5beta-cholan-24-oic acid [cytosol]. 7-Dehydrocholic acid transport via sodium cotransport, encoded by SLC10A1 or SLC10A2.
- HCO3- [extracellular] + Cholic acid 3-sulfate [cytosol] → HCO3- [cytosol] + Cholic acid 3-sulfate [extracellular]. Cholic acid 3-sulfate transport via bicarbonate countertransport (reversible), encoded by SLCO1B3 or SLCO1B1.
- HCO3- [cytosol] + Cholic acid 3-sulfate [extracellular] → HCO3- [extracellular] + Cholic acid 3-sulfate [cytosol]. Cholic acid 3-sulfate transport via bicarbonate countertransport, encoded by SLCO1B3 or SLCO1B1.
- ATP [cytosol] + H2O [cytosol] + Cholic acid 3-sulfate [cytosol] → ADP [cytosol] + H+ [cytosol] + Pi [cytosol] + Cholic acid 3-sulfate [extracellular]. Cholic acid 3-sulfate ABC bile acid transporter, encoded by ABCC2 or ABCC3 or ABCG2 or ABCC4.
- HCO3- [extracellular] + sulfochenodeoxycholate [cytosol] → HCO3- [cytosol] + sulfochenodeoxycholate [extracellular]. Chenodeoxycholic acid 3-sulfate transport via bicarbonate countertransport (reversible), encoded by SLCO1B3 or SLCO1B1.
- HCO3- [cytosol] + prostaglandin G2 [extracellular] + S-glutathionyl-2-4-dinitrobenzene [cytosol] → HCO3- [extracellular] + prostaglandin G2 [cytosol] + S-glutathionyl-2-4-dinitrobenzene [extracellular]. HMR_6206, encoded by SLCO1B1.
- HCO3- [extracellular] + Coprostanol [cytosol] → HCO3- [cytosol] + Coprostanol [extracellular]. Coprostanol transport via bicarbonate countertransport (reversible), encoded by SLCO1B3 or SLCO1B1 or SLC51A or SLC51B.
- HCO3- [cytosol] + Coprostanol [extracellular] → HCO3- [extracellular] + Coprostanol [cytosol]. Coprostanol transport via bicarbonate countertransport, encoded by SLCO1B3 or SLCO1B1 or SLC51A or SLC51B.
- ATP [cytosol] + H2O [cytosol] + Coprostanol [cytosol] → ADP [cytosol] + H+ [cytosol] + Pi [cytosol] + Coprostanol [extracellular]. Coprostanol ABC bile acid transporter, encoded by ABCC2 or ABCB11 or ABCC3 or ABCC4.
- 2 Na+ [extracellular] + Coprostanol [extracellular] → 2 Na+ [cytosol] + Coprostanol [cytosol]. Coprostanol transport via sodium cotransport, encoded by SLC10A1 or SLC10A2.
- HCO3- [extracellular] + Deoxycholic acid 3-sulfate [cytosol] → HCO3- [cytosol] + Deoxycholic acid 3-sulfate [extracellular]. Deoxycholic acid 3-sulfate transport via bicarbonate countertransport (reversible), encoded by SLCO1B3 or SLCO1B1.
- HCO3- [cytosol] + Deoxycholic acid 3-sulfate [extracellular] → HCO3- [extracellular] + Deoxycholic acid 3-sulfate [cytosol]. Deoxycholic acid 3-sulfate transport via bicarbonate countertransport, encoded by SLCO1B3 or SLCO1B1.
- ATP [cytosol] + H2O [cytosol] + Deoxycholic acid 3-sulfate [cytosol] → ADP [cytosol] + H+ [cytosol] + Pi [cytosol] + Deoxycholic acid 3-sulfate [extracellular]. Deoxycholic acid 3-sulfate ABC bile acid transporter, encoded by ABCC2 or ABCC3 or ABCG2 or ABCC4.
- HCO3- [extracellular] + Glycocholic acid 3-sulfate [cytosol] → HCO3- [cytosol] + Glycocholic acid 3-sulfate [extracellular]. Glycocholic acid 3-sulfate transport via bicarbonate countertransport (reversible), encoded by SLCO1B3 or SLCO1B1.
- HCO3- [cytosol] + Glycocholic acid 3-sulfate [extracellular] → HCO3- [extracellular] + Glycocholic acid 3-sulfate [cytosol]. Glycocholic acid 3-sulfate transport via bicarbonate countertransport, encoded by SLCO1B3 or SLCO1B1.
- ATP [cytosol] + H2O [cytosol] + Glycocholic acid 3-sulfate [cytosol] → ADP [cytosol] + H+ [cytosol] + Pi [cytosol] + Glycocholic acid 3-sulfate [extracellular]. Glycocholic acid 3-sulfate ABC bile acid transporter, encoded by ABCC2 or ABCC3 or ABCG2 or ABCC4.
- HCO3- [extracellular] + Glycochenodeoxycholic acid 3-sulfate [cytosol] → HCO3- [cytosol] + Glycochenodeoxycholic acid 3-sulfate [extracellular]. Glycochenodeoxycholic acid 3-sulfate via bicarbonate countertransport (reversible), encoded by SLCO1B3 or SLCO1B1.
- HCO3- [cytosol] + Glycochenodeoxycholic acid 3-sulfate [extracellular] → HCO3- [extracellular] + Glycochenodeoxycholic acid 3-sulfate [cytosol]. Glycochenodeoxycholic acid 3-sulfate via bicarbonate countertransport, encoded by SLCO1B3 or SLCO1B1.
- ATP [cytosol] + H2O [cytosol] + Glycochenodeoxycholic acid 3-sulfate [cytosol] → ADP [cytosol] + H+ [cytosol] + Pi [cytosol] + Glycochenodeoxycholic acid 3-sulfate [extracellular]. Glycochenodeoxycholic acid 3-sulfate ABC bile acid transporter, encoded by ABCC2 or ABCC3 or ABCG2 or ABCC4.
- HCO3- [extracellular] + Glycodeoxycholic acid 3-sulfate [cytosol] → HCO3- [cytosol] + Glycodeoxycholic acid 3-sulfate [extracellular]. Glycodeoxycholic acid 3-sulfate via bicarbonate countertransport (reversible), encoded by SLCO1B3 or SLCO1B1.
- HCO3- [cytosol] + Glycodeoxycholic acid 3-sulfate [extracellular] → HCO3- [extracellular] + Glycodeoxycholic acid 3-sulfate [cytosol]. Glycodeoxycholic acid 3-sulfate via bicarbonate countertransport, encoded by SLCO1B3 or SLCO1B1.
- ATP [cytosol] + H2O [cytosol] + Glycodeoxycholic acid 3-sulfate [cytosol] → ADP [cytosol] + H+ [cytosol] + Pi [cytosol] + Glycodeoxycholic acid 3-sulfate [extracellular]. Glycodeoxycholic acid 3-sulfate ABC bile acid transporter, encoded by ABCC2 or ABCC3 or ABCG2 or ABCC4.
- HCO3- [extracellular] + Glycoursodeoxycholic acid 3-sulfate [cytosol] → HCO3- [cytosol] + Glycoursodeoxycholic acid 3-sulfate [extracellular]. Glycoursodeoxycholic acid 3-sulfate via bicarbonate countertransport (reversible), encoded by SLCO1B3 or SLCO1B1.
- HCO3- [cytosol] + Glycoursodeoxycholic acid 3-sulfate [extracellular] → HCO3- [extracellular] + Glycoursodeoxycholic acid 3-sulfate [cytosol]. Glycoursodeoxycholic acid 3-sulfate via bicarbonate countertransport, encoded by SLCO1B3 or SLCO1B1.
- ATP [cytosol] + H2O [cytosol] + Glycoursodeoxycholic acid 3-sulfate [cytosol] → ADP [cytosol] + H+ [cytosol] + Pi [cytosol] + Glycoursodeoxycholic acid 3-sulfate [extracellular]. Glycoursodeoxycholic acid 3-sulfate ABC bile acid transporter, encoded by ABCC2 or ABCC3 or ABCG2 or ABCC4.
- HCO3- [extracellular] + Hyocholic acid; gamma-Muricholate [cytosol] → HCO3- [cytosol] + Hyocholic acid; gamma-Muricholate [extracellular]. hyocholic acid transport via bicarbonate countertransport (reversible), encoded by SLCO1B3 or SLCO1B1 or SLC51A or SLC51B.
- HCO3- [cytosol] + Hyocholic acid; gamma-Muricholate [extracellular] → HCO3- [extracellular] + Hyocholic acid; gamma-Muricholate [cytosol]. hyocholic acid transport via bicarbonate countertransport, encoded by SLCO1B3 or SLCO1B1 or SLC51A or SLC51B.